Glutathione biosynthesis in Vibrio pectenicida

Class: Sulfur metabolism. Proteins placed by automatic annotation (unreviewed entries).

Sub-pathway: glutathione from L-cysteine and L-glutamate
Step 1 of 2: glutamate--cysteine ligase (EC 6.3.2.2). Genes: gshA (EJA03_03740, A0A3R9FNX2)
  L-cysteine + L-glutamate + ATP = gamma-L-glutamyl-L-cysteine + ADP + phosphate + H(+) [RHEA:13285]
Step 2 of 2: glutathione synthase (EC 6.3.2.3). Genes: gshB (EJA03_17055, A0A3R9G137)
  gamma-L-glutamyl-L-cysteine + glycine + ATP = glutathione + ADP + phosphate + H(+) [RHEA:13557]
